Oxidative phosphorylation in Salimicrobium flavidum

Class: Energy metabolism. Proteins placed by automatic annotation (unreviewed entries).

Member: cytochrome-c oxidase (EC 7.1.1.9). Genes: SAMN05421687_101516 (A0A1N7ILR9)
  4 Fe(II)-[cytochrome c] + O2 + 8 H(+)(in) = 4 Fe(III)-[cytochrome c] + 2 H2O + 4 H(+)(out) [RHEA:11436]
Member. Genes: SAMN05421687_105176 (A0A1N7JEZ0)
  2 a quinol + O2 = 2 a quinone + 2 H2O [RHEA:55376]
